# Redox homeostasis > enzymatic reactive oxygen scavenging

Organism: Sorghum bicolor
Source: MapMan bin assignment (PLAZA 5.0)

Redox homeostasis > enzymatic reactive oxygen scavenging > superoxide dismutase activities (8):
LOC8056878, LOC110436325, LOC8058337, LOC8057804, LOC110432872, LOC8068761, LOC110431820, LOC8066912

Redox homeostasis > enzymatic reactive oxygen scavenging > catalase (3):
- LOC110430724 (catalase isozyme 2)
- LOC8068221 (catalase isozyme 3)
- LOC8069231 (catalase isozyme 1)

Redox homeostasis > enzymatic reactive oxygen scavenging > glutathione peroxidase (9):
LOC110431615 LOC8056585 LOC8065427 LOC8073934 LOC8076489 LOC8082322 LOC8155431 Sobic.004G290200 Sobic.K022000

Identifier: 10.2
Parent bin: Redox homeostasis
Child terms with annotated genes: Redox homeostasis > enzymatic reactive oxygen scavenging > superoxide dismutase activities (8); Redox homeostasis > enzymatic reactive oxygen scavenging > catalase (3); Redox homeostasis > enzymatic reactive oxygen scavenging > glutathione peroxidase (9)
